S-adenosyl-L-methionine biosynthesis in Cellulomonas gelida

Class: Amino-acid biosynthesis. Proteins placed by automatic annotation (unreviewed entries).

Sub-pathway: S-adenosyl-L-methionine from L-methionine
Step 1 of 1: methionine adenosyltransferase (EC 2.5.1.6). Genes: metK (CGE01nite_01150, A0A4Y3KHM3)
  L-methionine + ATP + H2O = S-adenosyl-L-methionine + phosphate + diphosphate [RHEA:21080]
